Aeromonas_bestiarum_S6_bc6_testmultiplegenomes (TheMEMOLab/SalmonMicrobialGenomeAtlas_SMGA), a genome-scale metabolic model of Aeromonas bestiarum: subsystems with one or two reactions
The model file names no subsystems; reactions are grouped by the subsystem or pathway that their identifiers have in BiGG, VMH, KEGG or MetaCyc, so a group may be only a fragment of its pathway.

(aminomethyl)phosphonate degradation
1. diphosphate phosphohydrolase, EC 3.6.1.1
   H2O + Diphosphate -> H+ + 2 Phosphate  (cytosol)
   Genes: Aeromonas_bestiarum_S6_bc6__testmultiplegenomes.RAST.CDS.4429 or Aeromonas_bestiarum_S6_bc6__testmultiplegenomes.RAST.CDS.2229

iron reduction and absorption
1. Fe2 plus NAD plus oxidoreductase, EC 1.16.1.7
   H+ + 2 Fe2+ + NAD+ -> 2 Iron (Fe3+) + NADH  (cytosol)
   Genes: unknown gene

pyruvate fermentation to acetate and lactate I
1. pyruvate NAD plus 2 oxidoreductase CoA acetylating, EC 1.2.1.-, 1.2.1.M10, 1.2.4.1
   Pyruvate + NAD+ + CoA -> CO2 + NADH + Acetyl-CoA  (cytosol)
   Genes: Aeromonas_bestiarum_S6_bc6__testmultiplegenomes.RAST.CDS.3145 or Aeromonas_bestiarum_S6_bc6__testmultiplegenomes.RAST.CDS.3147 or Aeromonas_bestiarum_S6_bc6__testmultiplegenomes.RAST.CDS.3145 or Aeromonas_bestiarum_S6_bc6__testmultiplegenomes.RAST.CDS.3146

Taurine and hypotaurine metabolism
1. acetyl CoA phosphate acetyltransferase, EC 2.3.1.8
   Phosphate + Acetyl-CoA <-> CoA + Acetyl phosphate  (cytosol)
   Genes: Aeromonas_bestiarum_S6_bc6__testmultiplegenomes.RAST.CDS.2734
2. ATP acetate phosphotransferase, EC 2.7.2.1, 2.7.2.15
   ATP + Acetate <-> ADP + Acetyl phosphate  (cytosol)
   Genes: Aeromonas_bestiarum_S6_bc6__testmultiplegenomes.RAST.CDS.4389 or Aeromonas_bestiarum_S6_bc6__testmultiplegenomes.RAST.CDS.2733

superoxide radicals degradation
1. superoxide superoxide oxidoreductase, EC 1.15.1.1
   O2 + Hydrogen peroxide -> 2 H+ + 2 Superoxide anion  (cytosol)
   Genes: Aeromonas_bestiarum_S6_bc6__testmultiplegenomes.RAST.CDS.4089 or Aeromonas_bestiarum_S6_bc6__testmultiplegenomes.RAST.CDS.359

D-Alanine metabolism
1. alanine racemase, EC 5.1.1.1
   L-Alanine <-> D-Alanine  (cytosol)
   Genes: Aeromonas_bestiarum_S6_bc6__testmultiplegenomes.RAST.CDS.1056 or Aeromonas_bestiarum_S6_bc6__testmultiplegenomes.RAST.CDS.4658
2. D alanine D alanine ligase ADP forming, EC 6.3.2.4
   ATP + 2 D-Alanine -> H+ + ADP + Phosphate + D-Alanyl-D-alanine  (cytosol)
   Genes: Aeromonas_bestiarum_S6_bc6__testmultiplegenomes.RAST.CDS.1326

Carbon fixation pathways in prokaryotes
1. Succinate acceptor oxidoreductase, EC 1.3.99.1
   H+ + FAD + Succinate -> Fumarate + FADH2  (cytosol)
   Genes: Aeromonas_bestiarum_S6_bc6__testmultiplegenomes.RAST.CDS.1570 or Aeromonas_bestiarum_S6_bc6__testmultiplegenomes.RAST.CDS.1571 or Aeromonas_bestiarum_S6_bc6__testmultiplegenomes.RAST.CDS.2512 or Aeromonas_bestiarum_S6_bc6__testmultiplegenomes.RAST.CDS.2513
2. propanoyl CoA NADP plus 2 oxidoreductase, EC 1.3.1.-, 1.3.1.84
   NADPH + Propenoyl-CoA <-> NADP+ + Propanoyl-CoA  (cytosol)
   Genes: Aeromonas_bestiarum_S6_bc6__testmultiplegenomes.RAST.CDS.3746

Tryptophan metabolism
1. L tryptophan indole lyase deaminating pyruvate forming, EC 4.1.99.1
   H2O + L-Tryptophan -> Pyruvate + Ammonium + Indole  (cytosol)
   Genes: Aeromonas_bestiarum_S6_bc6__testmultiplegenomes.RAST.CDS.1556
2. R04293
   2 Amino 3 carboxymuconate semialdehyde -> H2O + Quinolinate  (cytosol)
   Genes: unknown gene

glycerol degradation V
1. Phosphoenolpyruvate glycerone phosphotransferase, EC 2.7.1.121
   Phosphoenolpyruvate + Dihydroxyacetone <-> Pyruvate + Dihydroxyacetone phosphate  (cytosol)
   Genes: Aeromonas_bestiarum_S6_bc6__testmultiplegenomes.RAST.CDS.2292 or Aeromonas_bestiarum_S6_bc6__testmultiplegenomes.RAST.CDS.3337 or Aeromonas_bestiarum_S6_bc6__testmultiplegenomes.RAST.CDS.3337 or Aeromonas_bestiarum_S6_bc6__testmultiplegenomes.RAST.CDS.3338 or Aeromonas_bestiarum_S6_bc6__testmultiplegenomes.RAST.CDS.3337 or Aeromonas_bestiarum_S6_bc6__testmultiplegenomes.RAST.CDS.3339 or Aeromonas_bestiarum_S6_bc6__testmultiplegenomes.RAST.CDS.3337

Inositol phosphate metabolism
1. 1D myo Inositol 1 phosphate phosphohydrolase, EC 3.1.3.25
   H2O + 1D-myo-Inositol 1-phosphate -> Phosphate + Myo-Inositol  (cytosol)
   Genes: Aeromonas_bestiarum_S6_bc6__testmultiplegenomes.RAST.CDS.1909
2. 1D myo Inositol 4 phosphate phosphohydrolase, EC 3.1.3.25
   H2O + 1D-myo-Inositol 4-phosphate -> Phosphate + Myo-Inositol  (cytosol)
   Genes: Aeromonas_bestiarum_S6_bc6__testmultiplegenomes.RAST.CDS.1909

Butanoate metabolism
1. Acetoacetate CoA ligase AMP forming, EC 6.2.1.16
   ATP + CoA + Acetoacetate -> H+ + Diphosphate + AMP + Acetoacetyl-CoA  (cytosol)
   Genes: (Aeromonas_bestiarum_S6_bc6__testmultiplegenomes.RAST.CDS.2909 or Aeromonas_bestiarum_S6_bc6__testmultiplegenomes.RAST.CDS.1487 or Aeromonas_bestiarum_S6_bc6__testmultiplegenomes.RAST.CDS.2518 or Aeromonas_bestiarum_S6_bc6__testmultiplegenomes.RAST.CDS.2687 or Aeromonas_bestiarum_S6_bc6__testmultiplegenomes.RAST.CDS.1397) or Aeromonas_bestiarum_S6_bc6__testmultiplegenomes.RAST.CDS.3545
2. S 2 Hydroxy 2 methyl 3 oxobutanoate carboxy lyase, EC 4.1.1.5
   H+ + alac_S -> CO2 + actn_R  (cytosol)
   Genes: Aeromonas_bestiarum_S6_bc6__testmultiplegenomes.RAST.CDS.70

Synthesis and degradation of ketone bodies
1. S 3 hydroxy 3 methylglutaryl CoA acetoacetate lyase acetyl CoA forming, EC 4.1.3.4
   Hydroxymethylglutaryl CoA <-> Acetyl-CoA + Acetoacetate  (cytosol)
   Genes: Aeromonas_bestiarum_S6_bc6__testmultiplegenomes.RAST.CDS.1033
2. 3 Hydroxybutanoate NAD plus oxidoreductase, EC 1.1.1.30
   NAD+ + (R)-3-Hydroxybutanoate <-> H+ + NADH + Acetoacetate  (cytosol)
   Genes: Aeromonas_bestiarum_S6_bc6__testmultiplegenomes.RAST.CDS.1741

Tyrosine metabolism
1. 4 fumarylacetoacetate fumarylhydrolase, EC 3.7.1.2
   H+ + Fumarate + Acetoacetate <-> H2O + 4 Fumarylacetoacetate  (cytosol)
   Genes: Aeromonas_bestiarum_S6_bc6__testmultiplegenomes.RAST.CDS.829
2. Homogentisate oxygen 1 2 oxidoreductase decyclizing, EC 1.13.11.5
   O2 + Homogentisate -> H+ + 4 Maleylacetoacetate  (cytosol)
   Genes: Aeromonas_bestiarum_S6_bc6__testmultiplegenomes.RAST.CDS.828

superpathway of (Kdo)2-lipid A biosynthesis
1. D arabinose 5 phosphate aldose ketose isomerase, EC 5.3.1.13
   D-Arabinose 5-phosphate <-> D-Ribulose 5-phosphate  (cytosol)
   Genes: Aeromonas_bestiarum_S6_bc6__testmultiplegenomes.RAST.CDS.3257

sedoheptulose bisphosphate bypass
1. ATP Sedoheptulose 7 phosphate 1 phosphotransferase, EC 2.7.1.11
   ATP + Sedoheptulose 7-phosphate -> H+ + ADP + Sedoheptulose 1,7-bisphosphate  (cytosol)
   Genes: Aeromonas_bestiarum_S6_bc6__testmultiplegenomes.RAST.CDS.1380

L-lysine biosynthesis I
1. L Aspartate 4 semialdehyde hydro lyase adding pyruvate and cyclizing, EC 4.2.1.52
   Pyruvate + L-Aspartate 4-semialdehyde -> 2 H2O + H+ + 2,3-Dihydrodipicolinate  (cytosol)
   Genes: Aeromonas_bestiarum_S6_bc6__testmultiplegenomes.RAST.CDS.2727 or Aeromonas_bestiarum_S6_bc6__testmultiplegenomes.RAST.CDS.4173

2-deoxy-D-glucose 6-phosphate degradation
1. 2 Deoxy D glucose 6 phosphate phosphohydrolase, EC 3.1.3.68
   H2O + 2 Deoxy D glucose 6 phosphate C6H11O8P -> H+ + Phosphate + 2 Deoxy D glucose C6H12O5  (cytosol)
   Genes: Aeromonas_bestiarum_S6_bc6__testmultiplegenomes.RAST.CDS.1366
2. R04049, EC 1.1.1.125
   NAD+ + 2-Deoxy-D-gluconate <-> H+ + NADH + 3-Dehydro-2-deoxy-D-gluconate  (cytosol)
   Genes: Aeromonas_bestiarum_S6_bc6__testmultiplegenomes.RAST.CDS.303

L-valine degradation I
1. isobutyryl CoA dehydrogenase, EC 1.3.8.-
   FADH2 + 2-Methylprop-2-enoyl-CoA -> H+ + FAD + Isobutyryl-CoA  (cytosol)
   Genes: Aeromonas_bestiarum_S6_bc6__testmultiplegenomes.RAST.CDS.1040

phenylmercury acetate degradation
1. Hg NADP plus oxidoreductase, EC 1.16.1.1
   NADP+ + hg <-> H+ + NADPH + Mercury charged 2  (cytosol)
   Genes: Aeromonas_bestiarum_S6_bc6__testmultiplegenomes.RAST.CDS.2143

Benzoate degradation
1. 4 carboxymethylbut 3 en 4 olide enol lactonohydrolase, EC 3.1.1.24
   H2O + 5-Oxo-4,5-dihydrofuran-2-acetate -> H+ + 3-Oxoadipate  (cytosol)
   Genes: Aeromonas_bestiarum_S6_bc6__testmultiplegenomes.RAST.CDS.1964 or Aeromonas_bestiarum_S6_bc6__testmultiplegenomes.RAST.CDS.2055

Aminobenzoate degradation
1. 4 Nitrophenyl phosphate phosphohydrolase, EC 3.1.3.1, 3.1.3.2, 3.1.3.41
   H2O + 4-nitrophenyl phosphate(2-) -> Phosphate + 4-Nitrophenol  (cytosol)
   Genes: Aeromonas_bestiarum_S6_bc6__testmultiplegenomes.RAST.CDS.628 or Aeromonas_bestiarum_S6_bc6__testmultiplegenomes.RAST.CDS.627

Biosynthesis of siderophore group nonribosomal peptides
1. Isochorismate pyruvate hydrolase, EC 3.3.2.1
   H2O + Isochorismate -> Pyruvate + 2,3-Dihydro-2,3-dihydroxybenzoate  (cytosol)
   Genes: Aeromonas_bestiarum_S6_bc6__testmultiplegenomes.RAST.CDS.1120 or (Aeromonas_bestiarum_S6_bc6__testmultiplegenomes.RAST.CDS.751 or Aeromonas_bestiarum_S6_bc6__testmultiplegenomes.RAST.CDS.2652 or Aeromonas_bestiarum_S6_bc6__testmultiplegenomes.RAST.CDS.2539)

Selenocompound metabolism
1. ATP selenide water phosphotransferase, EC 2.7.9.3
   ATP + H2O + Selenide -> 2 H+ + Phosphate + AMP + Selenophosphate  (cytosol)
   Genes: Aeromonas_bestiarum_S6_bc6__testmultiplegenomes.RAST.CDS.1310

aminopropanol phosphate biosynthesis II
1. R03758
   H+ + L-2-Amino-3-oxobutanoate -> CO2 + Aminoacetone  (cytosol)
   Genes: Aeromonas_bestiarum_S6_bc6__testmultiplegenomes.RAST.CDS.4075

Cyanoamino acid metabolism
1. 5 Glutamyl peptide amino acid 5 glutamyltransferase, EC 2.3.2.2
   L-Glutamate + L-3-Cyanoalanine <-> H2O + Gamma-Glutamyl-beta-cyanoalanine  (cytosol)
   Genes: Aeromonas_bestiarum_S6_bc6__testmultiplegenomes.RAST.CDS.2299

rubber biosynthesis
1. Farnesyl diphosphate Isopentenyl diphosphate farnesyl cistransferase, EC 2.5.1.-
   Isopentenyl diphosphate + Farnesyl diphosphate -> H+ + Diphosphate + Trans,trans,cis-Geranylgeranyl diphosphate  (cytosol)
   Genes: Aeromonas_bestiarum_S6_bc6__testmultiplegenomes.RAST.CDS.130

Butirosin and neomycin biosynthesis
1. FMNH2 NADP plus oxidoreductase, EC 1.5.1.-, 1.5.1.29, 1.5.1.38
   2 H+ + NADPH + FMN -> NADP+ + Reduced FMN  (cytosol)
   Genes: Aeromonas_bestiarum_S6_bc6__testmultiplegenomes.RAST.CDS.1734

superpathway of purine nucleotides de novo biosynthesis II
1. glycinamide ribonucleotide transformylase, EC 2.1.2.-
   ATP + Formate + N1-(5-Phospho-D-ribosyl)glycinamide -> H+ + ADP + Phosphate + N2-Formyl-N1-(5-phospho-D-ribosyl)glycinamide  (cytosol)
   Genes: Aeromonas_bestiarum_S6_bc6__testmultiplegenomes.RAST.CDS.1365

formaldehyde oxidation II (glutathione-dependent)
1. S hydroxymethylglutathione NADP plus oxidoreductase, EC 1.1.1.284
   NADP+ + Hydroxymethylglutathione <-> H+ + NADPH + S-Formylglutathione  (cytosol)
   Genes: Aeromonas_bestiarum_S6_bc6__testmultiplegenomes.RAST.CDS.3778

adenosylcobalamin biosynthesis II (aerobic)
1. S adenosyl L methionine uroporphyrinogen III C methyltransferase, EC 2.1.1.107
   S-Adenosyl-L-methionine + Uroporphyrinogen III <-> H+ + S-Adenosyl-L-homocysteine + pre1  (cytosol)
   Genes: Aeromonas_bestiarum_S6_bc6__testmultiplegenomes.RAST.CDS.4549 or Aeromonas_bestiarum_S6_bc6__testmultiplegenomes.RAST.CDS.3452 or Aeromonas_bestiarum_S6_bc6__testmultiplegenomes.RAST.CDS.4410
2. S adenosyl L methionine precorrin 1 C methyltransferase, EC 2.1.1.107
   S-Adenosyl-L-methionine + pre1 <-> S-Adenosyl-L-homocysteine + Dihydrosirohydrochlorin  (cytosol)
   Genes: Aeromonas_bestiarum_S6_bc6__testmultiplegenomes.RAST.CDS.3452 or Aeromonas_bestiarum_S6_bc6__testmultiplegenomes.RAST.CDS.4549 or Aeromonas_bestiarum_S6_bc6__testmultiplegenomes.RAST.CDS.4410

ophiobolin F biosynthesis
1. geranylgeranyl diphosphate isopentenyl diphosphate transtransferase, EC 2.5.1.81
   Isopentenyl diphosphate + Geranylgeranyl diphosphate -> H+ + Diphosphate + All trans Pentaprenyl diphosphate  (cytosol)
   Genes: Aeromonas_bestiarum_S6_bc6__testmultiplegenomes.RAST.CDS.2694

glycerol degradation I
1. RXN0 1683cemaizeexpGLYCEROL
   Glycerol [cytosol] <-> Glycerol [extracellular space]
   Genes: Aeromonas_bestiarum_S6_bc6__testmultiplegenomes.RAST.CDS.1989

long-chain fatty acid activation
1. acyl coenzyme A ligase, EC 6.2.1.3
   ATP + CoA + Tetradecanoate (n-C14:0) -> H+ + Diphosphate + AMP + Tetradecanoyl-CoA (n-C14:0CoA)  (cytosol)
   Genes: Aeromonas_bestiarum_S6_bc6__testmultiplegenomes.RAST.CDS.1397 or Aeromonas_bestiarum_S6_bc6__testmultiplegenomes.RAST.CDS.2909 or Aeromonas_bestiarum_S6_bc6__testmultiplegenomes.RAST.CDS.1487 or Aeromonas_bestiarum_S6_bc6__testmultiplegenomes.RAST.CDS.2518 or Aeromonas_bestiarum_S6_bc6__testmultiplegenomes.RAST.CDS.2687
2. acyl coenzyme A ligase, EC 6.2.1.3
   ATP + CoA + Octadecanoate (n-C18:0) -> H+ + Diphosphate + AMP + Stearoyl-CoA (n-C18:0CoA)  (cytosol)
   Genes: Aeromonas_bestiarum_S6_bc6__testmultiplegenomes.RAST.CDS.1397 or Aeromonas_bestiarum_S6_bc6__testmultiplegenomes.RAST.CDS.2687 or Aeromonas_bestiarum_S6_bc6__testmultiplegenomes.RAST.CDS.2909 or Aeromonas_bestiarum_S6_bc6__testmultiplegenomes.RAST.CDS.2518 or Aeromonas_bestiarum_S6_bc6__testmultiplegenomes.RAST.CDS.1487

S-adenosyl-L-methionine cycle I
1. S ribosylhomocysteine lyase, EC 4.4.1.21
   S-Ribosyl-L-homocysteine -> 4,5-dihydroxy-2,3-pentanedione + L-Homocysteine  (cytosol)
   Genes: Aeromonas_bestiarum_S6_bc6__testmultiplegenomes.RAST.CDS.2932

Lipoic acid metabolism
1. ATP lipoate adenylyltransferase, EC 2.7.7.63
   ATP + Lipoate -> Diphosphate + Lipoyl-AMP(1-)  (cytosol)
   Genes: Aeromonas_bestiarum_S6_bc6__testmultiplegenomes.RAST.CDS.453 or Aeromonas_bestiarum_S6_bc6__testmultiplegenomes.RAST.CDS.2388
2. ATP lipoate adenylyltransferase, EC 2.7.7.63
   ATP + Lipoate -> Diphosphate + Lipoyl-AMP(1-)  (cytosol)
   Genes: Aeromonas_bestiarum_S6_bc6__testmultiplegenomes.RAST.CDS.453 or Aeromonas_bestiarum_S6_bc6__testmultiplegenomes.RAST.CDS.2388

Geraniol degradation
1. 3 hydroxy 3 4 methylpent 3 en 1 ylglutaryl CoA acetate lyase 7 methyl 3 oxooct 6 enoyl CoA forming, EC 4.1.3.26, 4.1.3.4
   3hgcoa <-> Acetate + 7moonlcoa  (cytosol)
   Genes: Aeromonas_bestiarum_S6_bc6__testmultiplegenomes.RAST.CDS.1033

9-decynoate biosynthesis
1. acyl acyl carrier protein synthetase n C10 0, EC 6.2.1.20
   ATP + ACP + Decanoate (n-C10:0) -> H+ + Diphosphate + AMP + Decanoyl-ACP (n-C10:0ACP)  (cytosol)
   Genes: Aeromonas_bestiarum_S6_bc6__testmultiplegenomes.RAST.CDS.4567 or Aeromonas_bestiarum_S6_bc6__testmultiplegenomes.RAST.CDS.4568 or Aeromonas_bestiarum_S6_bc6__testmultiplegenomes.RAST.CDS.1280

ATP biosynthesis
1. F1 ATPase, EC 3.6.3.14, 7.1.2.2
   ADP [cytosol] + Phosphate [cytosol] + 4 H+ [extracellular space] <-> ATP [cytosol] + H2O [cytosol] + 3 H+ [cytosol]
   Genes: Aeromonas_bestiarum_S6_bc6__testmultiplegenomes.RAST.CDS.3632 or Aeromonas_bestiarum_S6_bc6__testmultiplegenomes.RAST.CDS.3633 or (Aeromonas_bestiarum_S6_bc6__testmultiplegenomes.RAST.CDS.3631 and Aeromonas_bestiarum_S6_bc6__testmultiplegenomes.RAST.CDS.3628 and Aeromonas_bestiarum_S6_bc6__testmultiplegenomes.RAST.CDS.3630 and Aeromonas_bestiarum_S6_bc6__testmultiplegenomes.RAST.CDS.3627 and Aeromonas_bestiarum_S6_bc6__testmultiplegenomes.RAST.CDS.3635 and Aeromonas_bestiarum_S6_bc6__testmultiplegenomes.RAST.CDS.3629) or Aeromonas_bestiarum_S6_bc6__testmultiplegenomes.RAST.CDS.3634

superpathway of histidine, purine, and pyrimidine biosynthesis
1. S dihydroorotate quinone oxidoreductase, EC 1.3.3.1, 1.3.5.2
   dhor_S + Ubiquinone-8 -> Orotate + Ubiquinol-8  (cytosol)
   Genes: Aeromonas_bestiarum_S6_bc6__testmultiplegenomes.RAST.CDS.1239

sporopollenin precursors biosynthesis
1. lauroyl CoA hydrolase, EC 3.1.2.2
   H2O + Dodecanoyl-CoA (n-C12:0CoA) -> H+ + CoA + Dodecanoate (n-C12:0)  (cytosol)
   Genes: Aeromonas_bestiarum_S6_bc6__testmultiplegenomes.RAST.CDS.507

Biosynthesis of unsaturated fatty acids
1. Stearoyl CoA hydrolase, EC 3.1.2.2
   H2O + Stearoyl-CoA (n-C18:0CoA) -> H+ + CoA + Octadecanoate (n-C18:0)  (cytosol)
   Genes: Aeromonas_bestiarum_S6_bc6__testmultiplegenomes.RAST.CDS.507

mixed acid fermentation
1. FHLMULTI RXNc
   H+ + Formate -> CO2 + Hydrogen  (cytosol)
   Genes: Aeromonas_bestiarum_S6_bc6__testmultiplegenomes.RAST.CDS.1094 or Aeromonas_bestiarum_S6_bc6__testmultiplegenomes.RAST.CDS.1092 or Aeromonas_bestiarum_S6_bc6__testmultiplegenomes.RAST.CDS.1093 or Aeromonas_bestiarum_S6_bc6__testmultiplegenomes.RAST.CDS.1091

glycerol-3-phosphate to cytochrome bo oxidase electron transfer
1. sn glycerol 3 phosphate ubiquinone 8 oxidoreductase, EC 1.1.5.3, 1.1.99.5
   Glycerol 3-phosphate + Ubiquinone-8 -> Dihydroxyacetone phosphate + Ubiquinol-8  (cytosol)
   Genes: Aeromonas_bestiarum_S6_bc6__testmultiplegenomes.RAST.CDS.1986 or Aeromonas_bestiarum_S6_bc6__testmultiplegenomes.RAST.CDS.1544 or (Aeromonas_bestiarum_S6_bc6__testmultiplegenomes.RAST.CDS.1543 and Aeromonas_bestiarum_S6_bc6__testmultiplegenomes.RAST.CDS.1542)
2. anaerobic glycerol 3 phosphate dehydrogenase, EC 1.1.5.3, 1.1.99.5
   Glycerol 3-phosphate + 2-Demethylmenaquinone 8 -> Dihydroxyacetone phosphate + 2-Demethylmenaquinol 8  (cytosol)
   Genes: Aeromonas_bestiarum_S6_bc6__testmultiplegenomes.RAST.CDS.1986 or (Aeromonas_bestiarum_S6_bc6__testmultiplegenomes.RAST.CDS.1542 and Aeromonas_bestiarum_S6_bc6__testmultiplegenomes.RAST.CDS.1543)

Lipid A-core biosynthesis (E. coli K-12)
1. RXN0 5118c, EC 2.4.-.-
   3 H+ + ADP-L-glycero-D-manno-heptose + KDO(2)-lipid (A) <-> ADP + Heptosyl-kdo2-lipidA  (cytosol)
   Genes: Aeromonas_bestiarum_S6_bc6__testmultiplegenomes.RAST.CDS.918
2. RXN0 5061c, EC 2.-.-.-
   ADP-L-glycero-D-manno-heptose + Heptosyl-kdo2-lipidA <-> ADP + Heptosyl-heptosyl-kdo2-lipidA  (cytosol)
   Genes: Aeromonas_bestiarum_S6_bc6__testmultiplegenomes.RAST.CDS.3740 or Aeromonas_bestiarum_S6_bc6__testmultiplegenomes.RAST.CDS.3737 or Aeromonas_bestiarum_S6_bc6__testmultiplegenomes.RAST.CDS.3695

superpathway of methylglyoxal degradation
1. DLACTDEHYDROGFAD RXNcmetaexpCPD 9956, EC 1.1.-.-, 1.1.2.4, 1.1.5.-
   D-Lactate + Ubiquinone-8 -> Pyruvate + Ubiquinol-8  (cytosol)
   Genes: Aeromonas_bestiarum_S6_bc6__testmultiplegenomes.RAST.CDS.3477

aerobic respiration I (cytochrome c)
1. dihydronicotinamide adenine dinucleotide coenzyme Q reductase, EC 1.6.5.2, 1.6.5.3, 1.6.5.9
   H+ + NADH + Ubiquinone-8 -> NAD+ + Ubiquinol-8  (cytosol)
   Genes: (Aeromonas_bestiarum_S6_bc6__testmultiplegenomes.RAST.CDS.1619 or Aeromonas_bestiarum_S6_bc6__testmultiplegenomes.RAST.CDS.3394) or Aeromonas_bestiarum_S6_bc6__testmultiplegenomes.RAST.CDS.2915 or Aeromonas_bestiarum_S6_bc6__testmultiplegenomes.RAST.CDS.4361
2. fumarate reductase complex ie FRD involved in anaerobic respiration repressed in aerobic respiration, EC 1.3.5.1, 1.3.99.1
   Succinate + Ubiquinone-8 -> Fumarate + Ubiquinol-8  (cytosol)
   Genes: Aeromonas_bestiarum_S6_bc6__testmultiplegenomes.RAST.CDS.2510 or (Aeromonas_bestiarum_S6_bc6__testmultiplegenomes.RAST.CDS.2512 and Aeromonas_bestiarum_S6_bc6__testmultiplegenomes.RAST.CDS.1570 and Aeromonas_bestiarum_S6_bc6__testmultiplegenomes.RAST.CDS.1571 and Aeromonas_bestiarum_S6_bc6__testmultiplegenomes.RAST.CDS.2513) or Aeromonas_bestiarum_S6_bc6__testmultiplegenomes.RAST.CDS.1568 or Aeromonas_bestiarum_S6_bc6__testmultiplegenomes.RAST.CDS.1569 or Aeromonas_bestiarum_S6_bc6__testmultiplegenomes.RAST.CDS.2511

spermine and spermidine degradation I
1. SPERMACTRAN RXNc, EC 2.3.1.57
   Acetyl-CoA + Spermidine -> H+ + CoA + N1-Acetylspermidine  (cytosol)
   Genes: Aeromonas_bestiarum_S6_bc6__testmultiplegenomes.RAST.CDS.718

bis(tungstenpterin) cofactor biosynthesis
1. tungstate transport via ABC system periplasm, EC 7.3.2.g
   ATP [cytosol] + H2O [cytosol] + Tungstate [extracellular space] -> H+ [cytosol] + ADP [cytosol] + Phosphate [cytosol] + Tungstate [cytosol]
   Genes: Aeromonas_bestiarum_S6_bc6__testmultiplegenomes.RAST.CDS.2332 or Aeromonas_bestiarum_S6_bc6__testmultiplegenomes.RAST.CDS.2331 or Aeromonas_bestiarum_S6_bc6__testmultiplegenomes.RAST.CDS.2329

superpathway of phospholipid biosynthesis I (bacteria)
1. acyl CoA sn glycerol 3 phosphate 1 O acyltransferase, EC 2.3.1.15
   Glycerol 3-phosphate + Stearoyl-CoA (n-C18:0CoA) -> CoA + 1-octadecanoyl-sn-glycerol 3-phosphate  (cytosol)
   Genes: Aeromonas_bestiarum_S6_bc6__testmultiplegenomes.RAST.CDS.3753

thiamine diphosphate biosynthesis I (E. coli)
1. thiamin phosphate synthase, EC 2.5.1.3
   2 H+ + 2-Methyl-4-amino-5-hydroxymethylpyrimidine diphosphate + 2-[(2R,5Z)-2-Carboxy-4-methylthiazol-5(2H)-ylidene]ethyl phosphate -> Diphosphate + CO2 + Thiamin monophosphate  (cytosol)
   Genes: Aeromonas_bestiarum_S6_bc6__testmultiplegenomes.RAST.CDS.4010

lipoate biosynthesis and incorporation III (Bacillus)
1. octanoyl GcvH transferase, EC 2.3.1.181
   Octanoyl-ACP (n-C8:0ACP) + Gcv-H <-> H+ + ACP + N(6)-octanoyl-L-lysine residue  (cytosol)
   Genes: Aeromonas_bestiarum_S6_bc6__testmultiplegenomes.RAST.CDS.2561

L-lysine degradation VII
1. RXN 8243c
   Hydrogen peroxide + 6-Amino-2-oxohexanoate -> H2O + CO2 + 5-Aminopentanoate  (cytosol)
   Genes: unknown gene

thiazole biosynthesis II (aerobic bacteria)
1. ATP ThiS adenylyltransferase, EC 2.7.7.73, 2.7.7.M15
   Diphosphate + Adenylated-ThiS-Proteins -> ATP + C-terminal Gly-Gly residue  (cytosol)
   Genes: Aeromonas_bestiarum_S6_bc6__testmultiplegenomes.RAST.CDS.4011
2. thiazole synthase, EC 2.8.1.10
   2 H2O + H+ + 2-[(2R,5Z)-2-Carboxy-4-methylthiazol-5(2H)-ylidene]ethyl phosphate + C-terminal Gly-Gly residue -> 1-deoxy-D-xylulose 5-phosphate + imogly + C-terminal Gly-NH-CH(2)-C(O)SH residue  (cytosol)
   Genes: Aeromonas_bestiarum_S6_bc6__testmultiplegenomes.RAST.CDS.4013

guanylyl molybdenum cofactor biosynthesis
1. MobA, EC 2.7.7.77
   GTP + Mo-molybdopterin <-> Diphosphate + MGD  (cytosol)
   Genes: Aeromonas_bestiarum_S6_bc6__testmultiplegenomes.RAST.CDS.2333

glycogen degradation I
1. maltodextrin phosphorylase, EC 2.4.1.1
   Phosphate + Maltotetraose -> D-Glucose 1-phosphate + Maltotriose  (cytosol)
   Genes: Aeromonas_bestiarum_S6_bc6__testmultiplegenomes.RAST.CDS.942

superpathway of fucose and rhamnose degradation
1. RXN0 5306c, EC 5.1.3.-, 5.1.3.32
   alpha-L-Rhamnose <-> beta-L-Rhamnose  (cytosol)
   Genes: Aeromonas_bestiarum_S6_bc6__testmultiplegenomes.RAST.CDS.4706

cytidylyl molybdenum cofactor biosynthesis
1. molybdenum cofactor cytidylyltransferase, EC 2.7.7.76
   CTP + Mo-molybdopterin <-> Diphosphate + MCD  (cytosol)
   Genes: Aeromonas_bestiarum_S6_bc6__testmultiplegenomes.RAST.CDS.1430

biotin biosynthesis II
1. L lysine 8 amino 7 oxononanoate aminotransferase, EC 2.6.1.105
   L-Lysine + 8-Amino-7-oxononanoate <-> 7,8-Diaminononanoate + L 2 Aminoadipate 6 semialdehyde  (cytosol)
   Genes: Aeromonas_bestiarum_S6_bc6__testmultiplegenomes.RAST.CDS.2206

bis(guanylyl molybdenum cofactor) biosynthesis
1. R_rxn41683
   H+ + M02488 + Mo-molybdopterin <-> H2O + bis(molybdenum cofactor)  (cytosol)
   Genes: Aeromonas_bestiarum_S6_bc6__testmultiplegenomes.RAST.CDS.2333
2. R_rxn44539, EC 2.7.7.77
   2 GTP + bis(molybdenum cofactor) <-> 2 Diphosphate + bis(guanylyl molybdopterin) cofactor  (cytosol)
   Genes: Aeromonas_bestiarum_S6_bc6__testmultiplegenomes.RAST.CDS.2333

thiazole biosynthesis I (facultative anaerobic bacteria)
1. R_rxn42709, EC 4.1.99.19
   NADPH + S-Adenosyl-L-methionine + L-Tyrosine <-> NADP+ + L-Methionine + 5'-Deoxyadenosine + imogly + P-Cresol  (cytosol)
   Genes: Aeromonas_bestiarum_S6_bc6__testmultiplegenomes.RAST.CDS.4014

methylerythritol phosphate pathway I
1. R_rxn43581, EC 1.17.7.3
   H2O + 1-hydroxy-2-methyl-2-(E)-butenyl 4-diphosphate + Oxidized-flavodoxins <-> 2 H+ + 2-C-methyl-D-erythritol 2,4-cyclodiphosphate + Reduced-flavodoxins  (cytosol)
   Genes: Aeromonas_bestiarum_S6_bc6__testmultiplegenomes.RAST.CDS.1867

methanogenesis from H2 and CO2
1. R_rxn46184, EC 1.2.7.12
   H2O + 2 Oxidized ferredoxin + Formyl-methanofurans <-> H+ + CO2 + 2 Reduced ferredoxin + Methanofurans  (cytosol)
   Genes: Aeromonas_bestiarum_S6_bc6__testmultiplegenomes.RAST.CDS.609

prenylated FMNH2 biosynthesis
1. R_rxn46694, EC 2.5.1.129
   Reduced FMN + DMAP <-> Phosphate + 3,3,4,5-tetramethyl-7-[(2S,3S,4R)-2,3,4-trihydroxy-5-(phosphonatooxy)pentyl]-2,3-dihydro-1H,7H-naphtho[1,8-fg]pteridine-9,11(8H,10H)-dione  (cytosol)
   Genes: Aeromonas_bestiarum_S6_bc6__testmultiplegenomes.RAST.CDS.4431